Phospholipid metabolism in Rhodoblastus sphagnicola

Class: Lipid metabolism. Proteins placed by automatic annotation (unreviewed entries).

Member: acyl phosphate:glycerol-3-phosphate acyltransferase (EC 2.3.1.275). Genes: plsY (CCR94_22620, A0A2S6MVR5)
  an acyl phosphate + sn-glycerol 3-phosphate = a 1-acyl-sn-glycero-3-phosphate + phosphate [RHEA:34075]
Member: phosphate acyltransferase (EC 2.3.1.274). Genes: plsX (CCR94_09445, A0A2S6NA83)
  a fatty acyl-[ACP] + phosphate = an acyl phosphate + holo-[ACP] [RHEA:42292]
